# Phosphotransferase system (PTS) - Leucobacter tenebrionis
KEGG pathway ltn02060
Organism: Leucobacter tenebrionis (Prokaryotes > Bacteria > Actinomycetota > Leucobacter)
Genes are placed on KEGG's reference pathway by orthology. The organism may not use every step.
Class: Environmental Information Processing > Membrane transport

## Genes
- ptsP (KVY00_09665): phosphoenolpyruvate--protein phosphotransferase [K08483; EC 2.7.3.9]
